Organism: Pectobacterium carotovorum subsp. carotovorum PC1. Proteins placed by automatic annotation (unreviewed entries).

Sub-pathway: 2-oxobutanoate from L-threonine
Step 1 of 1: threonine ammonia-lyase (EC 4.3.1.19). Genes: ilvA (PC1_4028, C6DHH0)
  L-threonine = 2-oxobutanoate + NH4(+) [RHEA:22108]

Sub-pathway: L-isoleucine from 2-oxobutanoate
Step 1 of 4: acetolactate synthase (EC 2.2.1.6). Genes: PC1_3604 (C6DEV5), PC1_3605 (C6DEV6), PC1_3624 (C6DEX5), PC1_3625 (C6DEX6), PC1_4032 (C6DHH4)
  2 pyruvate + H(+) = (2S)-2-acetolactate + CO2 [RHEA:25249]
Step 4 of 4: branched-chain-amino-acid transaminase (EC 2.6.1.42). Genes: ilvE (PC1_4030, C6DHH2)
  L-valine + 2-oxoglutarate = 3-methyl-2-oxobutanoate + L-glutamate [RHEA:24813]
  L-isoleucine + 2-oxoglutarate = (S)-3-methyl-2-oxopentanoate + L-glutamate [RHEA:24801]
  L-leucine + 2-oxoglutarate = 4-methyl-2-oxopentanoate + L-glutamate [RHEA:18321]

Pathway: L-isoleucine biosynthesis (amino-acid biosynthesis) in Pectobacterium carotovorum subsp. carotovorum PC1.
